Propanoate metabolism in Paraburkholderia fungorum
Subsystem of Paraburkholderia_fungorum_MAG_03__testmultiplegenomes_RAST_fbamodel_SEED_model (TheMEMOLab/SalmonMicrobialGenomeAtlas_SMGA), a genome-scale metabolic model of Paraburkholderia fungorum. It holds 8 reactions and 19 genes.
The model file names no subsystems; reactions are grouped by the subsystem or pathway that their identifiers have in BiGG, VMH, KEGG or MetaCyc, so a group may be only a fragment of its pathway.

1. glycerone phosphate phosphate lyase methylglyoxal forming (rxn00748_c0), EC 4.2.3.3
   Glycerone-phosphate → Phosphate + 2-Oxopropanal  (cytosol_0)
   Genes: Paraburkholderia_fungorum_MAG_03__testmultiplegenomes.RAST.CDS.90

2. Propionyladenylate CoA propionyltransferase (rxn00675_c0), EC 6.2.1.1, 6.2.1.17
   CoA + Propionyladenylate → AMP + H+ + Propionyl-CoA  (cytosol_0)
   Genes: Paraburkholderia_fungorum_MAG_03__testmultiplegenomes.RAST.CDS.2465 or Paraburkholderia_fungorum_MAG_03__testmultiplegenomes.RAST.CDS.4533

3. propanoyl CoA phosphate propanoyltransferase (rxn00670_c0), EC 2.3.1.-, 2.3.1.222, 2.3.1.8
   Phosphate + Propionyl-CoA ⇌ CoA + Propionyl phosphate  (cytosol_0)
   Genes: Paraburkholderia_fungorum_MAG_03__testmultiplegenomes.RAST.CDS.4488 or Paraburkholderia_fungorum_MAG_03__testmultiplegenomes.RAST.CDS.4460

4. propanoyl CoA oxaloacetate C propanoyltransferase thioester hydrolysing 1 carboxyethyl forming (rxn00679_c0), EC 2.3.3.5, 4.1.3.31
   H2O + Oxaloacetate + Propionyl-CoA → CoA + H+ + 2-Methylcitrate  (cytosol_0)
   Genes: Paraburkholderia_fungorum_MAG_03__testmultiplegenomes.RAST.CDS.1307 or Paraburkholderia_fungorum_MAG_03__testmultiplegenomes.RAST.CDS.6421 or Paraburkholderia_fungorum_MAG_03__testmultiplegenomes.RAST.CDS.6626 or Paraburkholderia_fungorum_MAG_03__testmultiplegenomes.RAST.CDS.770

5. 2-Hydroxybutane-1,2,3-tricarboxylate hydro-lyase (rxn03060_c0), EC 4.2.1.79
   2-Methylcitrate ⇌ H2O + cis-2-Methylaconitate  (cytosol_0)
   Genes: Paraburkholderia_fungorum_MAG_03__testmultiplegenomes.RAST.CDS.768

6. (2S,3R)-3-Hydroxybutane-1,2,3-tricarboxylate hydro-lyase (rxn03061_c0), EC 4.2.1.99
   Methylisocitrate ⇌ H2O + cis-2-Methylaconitate  (cytosol_0)
   Genes: Paraburkholderia_fungorum_MAG_03__testmultiplegenomes.RAST.CDS.767

7. Propanoate:CoA ligase (ADP-forming) (rxn00669_c0), EC 6.2.1.13
   ATP + CoA + Propionate → ADP + Phosphate + Propionyl-CoA  (cytosol_0)
   Genes: Paraburkholderia_fungorum_MAG_03__testmultiplegenomes.RAST.CDS.1310

8. Propane-1,3-diol:NAD+ 1-oxidoreductase (rxn01710_c0), EC 1.1.1.1, 1.1.1.202
   NADH + H+ + Propanal ⇌ NAD + Optal  (cytosol_0)
   Genes: Paraburkholderia_fungorum_MAG_03__testmultiplegenomes.RAST.CDS.6051 or Paraburkholderia_fungorum_MAG_03__testmultiplegenomes.RAST.CDS.5274 or Paraburkholderia_fungorum_MAG_03__testmultiplegenomes.RAST.CDS.2669 or Paraburkholderia_fungorum_MAG_03__testmultiplegenomes.RAST.CDS.6688 or Paraburkholderia_fungorum_MAG_03__testmultiplegenomes.RAST.CDS.6548 or Paraburkholderia_fungorum_MAG_03__testmultiplegenomes.RAST.CDS.5111 or Paraburkholderia_fungorum_MAG_03__testmultiplegenomes.RAST.CDS.1285